Cellular respiration > glycolysis > cytosolic glycolysis > phosphofructokinase activities > pyrophosphate-dependent phosphofructokinase
Arabidopsis thaliana, MapMan bin assignment (MapMan store resource 532)

Identifier: 2.1.1.1.2
Parent bin: Cellular respiration > glycolysis > cytosolic glycolysis > phosphofructokinase activities

Genes assigned to this bin (4):
- AT1G76550 (Phosphofructokinase family protein)
- AT1G20950 (Phosphofructokinase family protein)
- MEE51 (Phosphofructokinase family protein)
- AT1G12000 (Phosphofructokinase family protein)
